Amino acid metabolism > biosynthesis > aspartate family > aspartate-derived amino acids > threonine > threonine synthase
Oryza sativa ssp. japonica, MapMan bin assignment (PLAZA 5.0)

Identifier: 4.1.2.2.7.1
Parent bin: Amino acid metabolism > biosynthesis > aspartate family > aspartate-derived amino acids > threonine

Genes assigned to this bin (2):
- LOC4325651 (threonine synthase, chloroplastic)
- LOC4339521 (threonine synthase, chloroplastic)
